A KEGG organism pathway
Organism: Colobus angolensis palliatus (Angola colobus) (Eukaryotes > Animals > Mammals > Primates)
Derived from the reference map by orthology, which does not show that the pathway is active here.

Interactions and regulation (reference wiring, genes placed by orthology)
  Key: -> activation, -| inhibition, => induced expression, =| repressed expression, --- binding, -+- dissociation, ..> indirect effect, -/- lost interaction, ... state change.
  CLTA group (CLTA, CLTB, CLTC, CLTCL1) --- AP2A2 group (AP2A2, AP2A1, AP2B1, AP2M1, AP2S1)
  RAB3A --- RIMS1
  STXBP1 --- STX1A group (STX1A, STX1B, STX2, STX3)
  STX1A group --- SNAP25
  VAMP2 --- STX1A group
  Calcium cation --- SYT1
  STX1A group --- VAMP2

Genes
  DNM1 (105504166): dynamin-1 [K01528; EC 3.6.5.5]
  DNM3 (105526347): dynamin-3 isoform X1 [K01528; EC 3.6.5.5]
  ATP6V1H (105508692): V-type proton ATPase subunit H isoform X1 [K02144]
  ATP6V1A (105510755): V-type proton ATPase catalytic subunit A [K02145; EC 7.1.2.2]
  ATP6V0D1 (105504569): V-type proton ATPase subunit d 1 isoform X1 [K02146]
  ATP6V0D2 (105508257): V-type proton ATPase subunit d 2 [K02146]
  ATP6V1B2 (105510161): V-type H+-transporting ATPase subunit B [K02147]
  ATP6V1B1 (105514073): V-type H+-transporting ATPase subunit B [K02147]
  ATP6V1C1 (105504039): V-type H+-transporting ATPase subunit C [K02148]
  ATP6V1C2 (105525375): V-type H+-transporting ATPase subunit C [K02148]
  ATP6V1D (105517245): V-type H+-transporting ATPase subunit D [K02149]
  ATP6V1E2 (105507518): V-type H+-transporting ATPase subunit E [K02150]
  105514079: V-type H+-transporting ATPase subunit E [K02150]
  ATP6V1E1 (105514352): V-type H+-transporting ATPase subunit E [K02150]
  105520534: V-type H+-transporting ATPase subunit E [K02150]
  ATP6V1F (105510007): V-type H+-transporting ATPase subunit F [K02151]
  ATP6V1G3 (105504301): V-type H+-transporting ATPase subunit G [K02152]
  ATP6V1G2 (105513724): V-type H+-transporting ATPase subunit G [K02152]
  ATP6V1G1 (105517539): V-type H+-transporting ATPase subunit G [K02152]
  105522491: V-type H+-transporting ATPase subunit G [K02152]
  ATP6V0E2 (105511301): V-type H+-transporting ATPase subunit e [K02153]
  ATP6V0E1 (105515853): V-type H+-transporting ATPase subunit e [K02153]
  ATP6V0A1 (105503007): V-type proton ATPase 116 kDa subunit a isoform 1 [K02154]
  ATP6V0A4 (105511394): V-type proton ATPase 116 kDa subunit a isoform 4 [K02154]
  TCIRG1 (105512072): V-type proton ATPase 116 kDa subunit a isoform 3 [K02154]
  105516295: V-type proton ATPase 116 kDa subunit a isoform 2 [K02154]
  105523662: LOW QUALITY PROTEIN: V-type proton ATPase 16 kDa proteolipid subunit-like [K02155]
  105524938: V-type proton ATPase 16 kDa proteolipid subunit-like [K02155]
  ATP6V0C (105526405): V-type proton ATPase 16 kDa proteolipid subunit [K02155]
  ATP6V0B (105514441): V-type proton ATPase 21 kDa proteolipid subunit isoform X1 [K03661]
  CACNA1A (105519853): voltage-dependent P/Q-type calcium channel subunit alpha-1A [K04344]
  STX1A (105503570): syntaxin-1A isoform X1 [K04560]
  CLTA (105509911): clathrin light chain A isoform X1 [K04644]
  CLTB (105515101): clathrin light chain B isoform X1 [K04645]
  CLTC (105520084): clathrin heavy chain 1 isoform X1 [K04646]
  CLTCL1 (105523730): clathrin heavy chain 2 [K04646]
  CACNA1B (105522784): voltage-dependent N-type calcium channel subunit alpha-1B [K04849]
  SLC6A1 (105519085): sodium- and chloride-dependent GABA transporter 1 [K05034]
  SLC6A3 (105519692): solute carrier family 6 (neurotransmitter transporter, dopamine) member 3 [K05036]
  SLC6A4 (105510866): solute carrier family 6 (neurotransmitter transporter, serotonin) member 4 [K05037]
  SLC6A5 (105508611): solute carrier family 6 (neurotransmitter transporter, glycine) member 5/9 [K05038]
  SLC6A9 (105514475): solute carrier family 6 (neurotransmitter transporter, glycine) member 5/9 [K05038]
  SLC6A11 (105519201): sodium- and chloride-dependent GABA transporter 3 [K05044]
  SLC6A12 (105522584): sodium- and chloride-dependent betaine transporter [K05045]
  SLC6A13 (105522583): sodium- and chloride-dependent GABA transporter 2 isoform X1 [K05046]
  SLC1A1 (105508470): solute carrier family 1 (neuronal/epithelial high affinity glutamate transporter), member 1 [K05612]
  SLC1A2 (105510794): solute carrier family 1 (glial high affinity glutamate transporter), member 2 [K05613]
  SLC1A3 (105513494): solute carrier family 1 (glial high affinity glutamate transporter), member 3 [K05614]
  SLC1A6 (105519759): solute carrier family 1 (high affinity glutamate/aspartate transporter), member 6 [K05617]
  SLC1A7 (105500684): solute carrier family 1 (glutamate transporter), member 7 [K05618]
  NSF (105520279): vesicle-fusing ATPase isoform X1 [K06027; EC 3.6.4.6]
  RAB3A (105500336): ras-related protein Rab-3A [K07882]
  SLC18A2 (105501765): MFS transporter, DHA1 family, solute carrier family 18 (vesicular amine transporter), member A1/2 [K08155]
  SLC18A1 (105510160): MFS transporter, DHA1 family, solute carrier family 18 (vesicular amine transporter), member A1/2 [K08155]
  STX1B (105505696): syntaxin-1B [K08486]
  STX2 (105525692): syntaxin-2 [K08486]
  STX3 (105527213): syntaxin-3 isoform X1 [K08486]
  AP2A2 (105503214): AP-2 complex subunit alpha-2 [K11824]
  AP2A1 (105514858): AP-2 complex subunit alpha-1 [K11824]
  AP2B1 (105518745): AP-2 complex subunit beta isoform X1 [K11825]
  AP2M1 (105514469): AP-2 complex subunit mu isoform X1 [K11826]
  AP2S1 (105526848): AP-2 complex subunit sigma isoform X1 [K11827]
  SLC17A8 (105508109): MFS transporter, ACS family, solute carrier family 17 (sodium-dependent inorganic phosphate cotransporter), member 6/7/8 [K12302]
  SLC17A6 (105508616): MFS transporter, ACS family, solute carrier family 17 (sodium-dependent inorganic phosphate cotransporter), member 6/7/8 [K12302]
  SLC17A7 (105514771): MFS transporter, ACS family, solute carrier family 17 (sodium-dependent inorganic phosphate cotransporter), member 6/7/8 [K12302]
  VAMP2 (105523642): vesicle-associated membrane protein 2 [K13504]
  SLC18A3 (105517718): MFS transporter, DHA1 family, solute carrier family 18 (vesicular acetylcholine transporter), member A3 [K14636]
  SLC32A1 (105502500): vesicular inhibitory amino acid transporter [K15015]
  SYT1 (105515195): synaptotagmin-1 isoform X1 [K15290]
  RIMS1 (105522498): regulating synaptic membrane exocytosis protein 1 isoform X1 [K15291]
  STXBP1 (105504077): syntaxin-binding protein 1 [K15292]
  UNC13A (105500403): protein unc-13 homolog A [K15293]
  UNC13C (105502238): protein unc-13 homolog C [K15293]
  UNC13B (105517788): protein unc-13 homolog B isoform X1 [K15293]
  CPLX1 (105508034): complexin-1 isoform X1 [K15294]
  CPLX2 (105515099): complexin-2 [K15294]
  CPLX3 (105505161): complexin-3 [K15295]
  CPLX4 (105517035): complexin-4 [K15295]
  NAPA (105500755): alpha-soluble NSF attachment protein isoform X1 [K15296]
  SNAP25 (105516594): synaptosomal-associated protein 25 isoform X1 [K18211]
  DNM2 (105520855): dynamin-2 [K23484; EC 3.6.5.5]

The pathway described above: Synaptic vesicle cycle - Colobus angolensis palliatus (Angola colobus)
KEGG pathway cang04721
Class: Organismal Systems > Nervous system

Communication between neurons is mediated by the release of neurotransmitter from synaptic vesicles (SVs). At the nerve terminal, SVs cycle through repetitive episodes of exocytosis and endocytosis. SVs are filled with neurotransmitters by active transport. The loaded SVs are then docked at a specialized region of the presynaptic plasma membrane known as the active zone, where they undergo a priming reaction. Upon arrival of an action potential, Ca2+ enters through voltage-gated channels and neurotransmitter is released by exocytosis, usually in less than a millisecond. After fusion, the vesicle is retrieved by endocytosis and reloaded for another round of exocytosis.
